AMP biosynthesis via salvage pathway in Candidatus Methanomethylophilus alvi Mx1201

Class: Purine metabolism. Proteins placed by automatic annotation (unreviewed entries).

Sub-pathway: AMP from ADP
Step 1 of 1: adenylate kinase (EC 2.7.4.3). Genes: adk (MMALV_13800, M9SKX0)
  AMP + ATP = 2 ADP [RHEA:12973]

Sub-pathway: AMP from adenine
Step 1 of 1: adenine phosphoribosyltransferase (EC 2.4.2.7). Genes: apt (MMALV_16130, M9SLN0)
  AMP + diphosphate = 5-phospho-alpha-D-ribose 1-diphosphate + adenine [RHEA:16609]
